L-lysine degradation via saccharopine pathway in Regulus satrapa

Class: Amino-acid degradation. Proteins placed by automatic annotation (unreviewed entries).

Sub-pathway: glutaryl-CoA from L-lysine
Step 1 of 6: saccharopine dehydrogenase (NADP(+), L-lysine-forming) (EC 1.5.1.8); saccharopine dehydrogenase (NAD(+), L-glutamate-forming) (EC 1.5.1.9). Genes: Aass (REGSAT_R04972, A0A7K4Y1Y2)
  L-saccharopine + NADP(+) + H2O = L-lysine + 2-oxoglutarate + NADPH + H(+) [RHEA:19373]
  L-saccharopine + NAD(+) + H2O = (S)-2-amino-6-oxohexanoate + L-glutamate + NADH + H(+) [RHEA:24520]

Not placed at a step:
Other members. Genes: Dlst (REGSAT_R03759, A0A7K4XXV6)
